Pathway: beta-Alanine metabolism - Mariniblastus fucicola
KEGG pathway mff00410
Organism: Mariniblastus fucicola (Prokaryotes > Bacteria > Planctomycetota > Mariniblastus)
Genes are placed on KEGG's reference pathway by orthology. The organism may not use every step.
Class: Metabolism > Metabolism of other amino acids

## Reactions
  Propenoyl-CoA <=> 3-Hydroxypropionyl-CoA. 3-Hydroxypropionyl-CoA <=> Propenoyl-CoA + H2O (R03045, EC 4.2.1.17). Catalysed by 3-hydroxyacyl-CoA dehydrogenase / enoyl-CoA hydratase / 3-hydroxybutyryl-CoA epimerase: fadB_1 (MFFC18_04800).
  beta-Alanine => Pantothenate. ATP + (R)-Pantoate + beta-Alanine <=> AMP + Diphosphate + Pantothenate (R02473, EC 6.3.2.1). Catalysed by pantoate--beta-alanine ligase: panC (MFFC18_45570).
  L-Aspartate => beta-Alanine. L-Aspartate <=> beta-Alanine + CO2 (R00489, EC 4.1.1.11). Catalysed by aspartate 1-decarboxylase: panD (MFFC18_31740).
  3-Aminopropanal => beta-Alanine. 3-Aminopropanal + NAD+ + H2O <=> beta-Alanine + NADH + H+ (R00904, EC 1.2.1.3). Catalysed by aldehyde dehydrogenase (NAD+): aldA (MFFC18_28880).
  4-Aminobutyraldehyde => 4-Aminobutanoate. 4-Aminobutyraldehyde + NAD+ + H2O <=> 4-Aminobutanoate + NADH + H+ (R02549, EC 1.2.1.3). Catalysed by aldehyde dehydrogenase (NAD+): aldA.
